Carbon fixation pathways in prokaryotes - Caulobacter vibrioides NA1000
KEGG pathway ccs00720
Organism: Caulobacter vibrioides NA1000 (Prokaryotes > Bacteria > Alphaproteobacteria > Caulobacter)
Derived from the reference map by orthology, which does not show that the pathway is active here.
Class: Metabolism > Energy metabolism

[3-Hydroxypropionate bi-cycle (module M00376, partly present)]
1. Acetyl-CoA => Malonyl-CoA. ATP + Acetyl-CoA + HCO3- <=> ADP + Orthophosphate + Malonyl-CoA (R00742, EC 6.4.1.2). Catalysed by acetyl-CoA carboxylase, biotin carboxylase subunit: CCNA_01961; acetyl-CoA carboxylase carboxyl transferase subunit alpha: CCNA_03090; acetyl-CoA carboxylase carboxyl transferase subunit beta: CCNA_03656; acetyl-CoA carboxylase biotin carboxyl carrier protein: CCNA_01960.
2. Malonyl-CoA => 3-Oxopropanoate. Reaction R00740. No gene is listed for this step.
3. 3-Oxopropanoate => 3-Hydroxypropanoate. Reaction R09289. No gene is listed for this step.
4. 3-Hydroxypropanoate => 3-Hydroxypropionyl-CoA. Reaction R09286. No gene is listed for this step.
5. 3-Hydroxypropionyl-CoA => Propenoyl-CoA. Reaction R03045. No gene is listed for this step.
6. Propenoyl-CoA => Propanoyl-CoA. Reaction R00919. No gene is listed for this step.
7. Propanoyl-CoA => (S)-Methylmalonyl-CoA. Reaction R01859. No gene is listed for this step.
8. (S)-Methylmalonyl-CoA => (R)-Methylmalonyl-CoA. (R)-Methylmalonyl-CoA <=> (S)-Methylmalonyl-CoA (R02765, EC 5.1.99.1). Catalysed by methylmalonyl-CoA/ethylmalonyl-CoA epimerase: CCNA_02011.
9. (R)-Methylmalonyl-CoA <=> Succinyl-CoA (R00833, EC 5.4.99.2). Catalysed by methylmalonyl-CoA mutase: CCNA_02458, CCNA_02459.
10. Succinyl-CoA => Succinate. Reaction R00406. No gene is listed for this step.
11. Succinate <=> Fumarate. Quinone + Succinate <=> Hydroquinone + Fumarate (R02164, EC 1.3.5.1). Catalysed by succinate dehydrogenase flavoprotein subunit: CCNA_03642; succinate dehydrogenase iron-sulfur subunit: CCNA_03641; succinate dehydrogenase cytochrome b subunit: sdhC (CCNA_03644); succinate dehydrogenase membrane anchor subunit: CCNA_03643.
12. Fumarate <=> (S)-Malate. (S)-Malate <=> Fumarate + H2O (R01082, EC 4.2.1.2). Catalysed by fumarate hydratase, class II: CCNA_02194.
13. (S)-Malate => L-Malyl-CoA. Reaction R00406. No gene is listed for this step.
14. L-Malyl-CoA <=> Acetyl-CoA + Glyoxylate (R00473, EC 4.1.3.24). Catalysed by malyl-CoA/(S)-citramalyl-CoA lyase: CCNA_03094.
15. From the product of step 6: Propanoyl-CoA => L-erythro-3-Methylmalyl-CoA. Propanoyl-CoA + Glyoxylate <=> L-erythro-3-Methylmalyl-CoA (R00934, EC 4.1.3.24). Catalysed by malyl-CoA/(S)-citramalyl-CoA lyase: CCNA_03094.
16. L-erythro-3-Methylmalyl-CoA => 2-Methylfumaryl-CoA. L-erythro-3-Methylmalyl-CoA <=> 2-Methylfumaryl-CoA + H2O (R05076, EC 4.2.1.148). Catalysed by 2-methylfumaryl-CoA hydratase: CCNA_03771.
17. 2-Methylfumaryl-CoA => 3-Methylfumaryl-CoA. Reaction R09283. No gene is listed for this step.
18. 3-Methylfumaryl-CoA => (3S)-Citramalyl-CoA. 3-Methylfumaryl-CoA + H2O <=> (3S)-Citramalyl-CoA (R09282, EC 4.2.1.153). Catalysed by 3-methylfumaryl-CoA hydratase: CCNA_01166.
19. (3S)-Citramalyl-CoA <=> Acetyl-CoA + Pyruvate (R00237, EC 4.1.3.25). Catalysed by malyl-CoA/(S)-citramalyl-CoA lyase: CCNA_03094.

[Reductive citrate cycle (Arnon-Buchanan cycle) (module M00173, partly present)]
1. Acetyl-CoA => Pyruvate. Reaction R01196 or R10866. No gene is listed for this step.
2. Pyruvate => Phosphoenolpyruvate. ATP + Pyruvate + Orthophosphate <=> AMP + Phosphoenolpyruvate + Diphosphate (R00206, EC 2.7.9.1). Catalysed by pyruvate, orthophosphate dikinase: CCNA_01538.
3. Phosphoenolpyruvate => Oxaloacetate. Orthophosphate + Oxaloacetate <=> H2O + Phosphoenolpyruvate + CO2 (R00345, EC 4.1.1.31). Catalysed by phosphoenolpyruvate carboxylase: CCNA_01560.
4. Oxaloacetate => (S)-Malate. (S)-Malate + NAD+ <=> Oxaloacetate + NADH + H+ (R00342, EC 1.1.1.37). Catalysed by malate dehydrogenase: CCNA_03770.
5. (S)-Malate <=> Fumarate. Reaction R01082 (CCNA_02194), as in step 12 of module M00376.
6. Fumarate <=> Succinate. Reaction R02164 (CCNA_03642, CCNA_03641, sdhC, CCNA_03643), as in step 11 of module M00376.
7. Succinate => Succinyl-CoA. ATP + Succinate + CoA <=> ADP + Orthophosphate + Succinyl-CoA (R00405, EC 6.2.1.5). Catalysed by succinyl-CoA synthetase alpha subunit: sucD (CCNA_00341); succinyl-CoA synthetase beta subunit: CCNA_00340.
8. Succinyl-CoA => 2-Oxoglutarate. Reaction R01197. No gene is listed for this step.
9. 2-Oxoglutarate => Isocitrate. Isocitrate + NADP+ <=> 2-Oxoglutarate + CO2 + NADPH + H+ (R00267, EC 1.1.1.42). Catalysed by isocitrate dehydrogenase: CCNA_02607.
10. Isocitrate => cis-Aconitate. Isocitrate <=> cis-Aconitate + H2O (R01900, EC 4.2.1.3). Catalysed by aconitate hydratase: acnA (CCNA_03781).
11. cis-Aconitate => Citrate. Citrate <=> cis-Aconitate + H2O (R01325, EC 4.2.1.3). Catalysed by aconitate hydratase: acnA.
12. Citrate => (3S)-Citryl-CoA. Reaction R01322. No gene is listed for this step.
13. (3S)-Citryl-CoA => Oxaloacetate + Acetyl-CoA. Reaction R00354. No gene is listed for this step.

[Further reactions]
* Acetoacetyl-CoA => Acetyl-CoA. 2 Acetyl-CoA <=> CoA + Acetoacetyl-CoA (R00238, EC 2.3.1.9). Catalysed by acetyl-CoA C-acetyltransferase: CCNA_00075, CCNA_00266, CCNA_00544, CCNA_00938, CCNA_01499, CCNA_02045, CCNA_03209.
* 10-Formyltetrahydrofolate => 5,10-Methenyltetrahydrofolate. 5,10-Methenyltetrahydrofolate + H2O <=> 10-Formyltetrahydrofolate + H+ (R01655, EC 3.5.4.9). Catalysed by methylenetetrahydrofolate dehydrogenase (NADP+) / methenyltetrahydrofolate cyclohydrolase: CCNA_01275.
* 5,10-Methenyltetrahydrofolate => 5,10-Methylenetetrahydrofolate. 5,10-Methylenetetrahydrofolate + NADP+ <=> 5,10-Methenyltetrahydrofolate + NADPH (R01220, EC 1.5.1.5). Catalysed by methylenetetrahydrofolate dehydrogenase (NADP+) / methenyltetrahydrofolate cyclohydrolase: CCNA_01275.
* 5,10-Methylenetetrahydrofolate => 5-Methyltetrahydrofolate. 5-Methyltetrahydrofolate + NAD+ <=> 5,10-Methylenetetrahydrofolate + NADH + H+ (R07168, EC 1.5.1.54). Catalysed by methylenetetrahydrofolate reductase (NADH): CCNA_02224.
* Acetate => Acetyl-CoA. ATP + Acetate + CoA <=> AMP + Diphosphate + Acetyl-CoA (R00235, EC 6.2.1.1). Catalysed by acetyl-CoA synthetase: CCNA_03696.
